Glycolysis in Wenzhouxiangella sediminis

Class: Carbohydrate degradation. Proteins placed by automatic annotation (unreviewed entries).

Sub-pathway: D-glyceraldehyde 3-phosphate and glycerone phosphate from D-glucose
Step 2 of 4: glucose-6-phosphate isomerase (EC 5.3.1.9). Genes: pgi (DZC52_06015, A0A3E1K9V1)
  alpha-D-glucose 6-phosphate = beta-D-fructose 6-phosphate [RHEA:11816]
Step 3 of 4: diphosphate--fructose-6-phosphate 1-phosphotransferase (EC 2.7.1.90). Genes: pfp (DZC52_07755, A0A3E1K934)
  beta-D-fructose 6-phosphate + diphosphate = beta-D-fructose 1,6-bisphosphate + phosphate + H(+) [RHEA:13613]
Step 4 of 4: fructose-bisphosphate aldolase (EC 4.1.2.13). Genes: DZC52_06965 (A0A3E1K961)
  beta-D-fructose 1,6-bisphosphate = D-glyceraldehyde 3-phosphate + dihydroxyacetone phosphate [RHEA:14729]

Sub-pathway: D-glyceraldehyde 3-phosphate from glycerone phosphate
Step 1 of 1: triose-phosphate isomerase (EC 5.3.1.1). Genes: tpiA (DZC52_01270, A0A3E1KCH2)
  D-glyceraldehyde 3-phosphate = dihydroxyacetone phosphate [RHEA:18585]

Sub-pathway: pyruvate from D-glyceraldehyde 3-phosphate
Step 2 of 5: phosphoglycerate kinase (EC 2.7.2.3). Genes: pgk (DZC52_10815, A0A3E1K7B1)
  (2R)-3-phosphoglycerate + ATP = (2R)-3-phospho-glyceroyl phosphate + ADP [RHEA:14801]
Step 3 of 5: phosphoglycerate mutase (2,3-diphosphoglycerate-dependent) (EC 5.4.2.11); phosphoglycerate mutase (2,3-diphosphoglycerate-independent) (EC 5.4.2.12). Genes: gpmI (DZC52_06220, A0A3E1KA15)
  (2R)-2-phosphoglycerate = (2R)-3-phosphoglycerate [RHEA:15901]
Step 4 of 5: phosphopyruvate hydratase (EC 4.2.1.11). Genes: eno (DZC52_09235, A0A3E1K897)
  (2R)-2-phosphoglycerate = phosphoenolpyruvate + H2O [RHEA:10164]
Step 5 of 5: pyruvate kinase (EC 2.7.1.40). Genes: pyk (DZC52_06960, A0A3E1K9H0)
  pyruvate + ATP = phosphoenolpyruvate + ADP + H(+) [RHEA:18157]
